UMP biosynthesis via de novo pathway in Streptomyces laurentii

Class: Pyrimidine metabolism. Proteins placed by automatic annotation (unreviewed entries).

Sub-pathway: (S)-dihydroorotate from bicarbonate
Step 1 of 3: carbamoyl-phosphate synthase (glutamine-hydrolyzing) (EC 6.3.5.5); glutaminase (EC 3.5.1.2). Genes: carA (SLA_0981, A0A169N5I6)
  hydrogencarbonate + L-glutamine + 2 ATP + H2O = carbamoyl phosphate + L-glutamate + 2 ADP + phosphate + 2 H(+) [RHEA:18633]
  L-glutamine + H2O = L-glutamate + NH4(+) [RHEA:15889]
Step 1 of 3: carbamoyl-phosphate synthase (glutamine-hydrolyzing) (EC 6.3.5.5); carbamoyl-phosphate synthase (ammonia) (EC 6.3.4.16). Genes: carB (SLA_0980, A0A160NW50)
  hydrogencarbonate + L-glutamine + 2 ATP + H2O = carbamoyl phosphate + L-glutamate + 2 ADP + phosphate + 2 H(+) [RHEA:18633]
  hydrogencarbonate + NH4(+) + 2 ATP = carbamoyl phosphate + 2 ADP + phosphate + 2 H(+) [RHEA:18029]
Step 2 of 3: aspartate carbamoyltransferase (EC 2.1.3.2). Genes: pyrB (SLA_0984, A0A160NVK4)
  carbamoyl phosphate + L-aspartate = N-carbamoyl-L-aspartate + phosphate + H(+) [RHEA:20013]
Step 3 of 3: dihydroorotase (EC 3.5.2.3). Genes: pyrC (SLA_0983, A0A160NVD9)
  (S)-dihydroorotate + H2O = N-carbamoyl-L-aspartate + H(+) [RHEA:24296]

Sub-pathway: orotate from (S)-dihydroorotate (quinone route)
Step 1 of 1: dihydroorotate dehydrogenase (quinone) (EC 1.3.5.2). Genes: pyrD (SLA_0979, A0A160NW81)
  (S)-dihydroorotate + a quinone = orotate + a quinol [RHEA:30187]

Sub-pathway: UMP from orotate
Step 1 of 2: orotate phosphoribosyltransferase (EC 2.4.2.10). Genes: pyrE (SLA_3478, A0A160NZG9)
  orotidine 5'-phosphate + diphosphate = orotate + 5-phospho-alpha-D-ribose 1-diphosphate [RHEA:10380]
Step 2 of 2: orotidine-5'-phosphate decarboxylase (EC 4.1.1.23). Genes: pyrF (SLA_0978, A0A160NTV0)
  orotidine 5'-phosphate + H(+) = UMP + CO2 [RHEA:11596]
